Chorismate biosynthesis in Naganishia liquefaciens

Class: Metabolic intermediate biosynthesis. Proteins placed by automatic annotation (unreviewed entries).

Sub-pathway: chorismate from D-erythrose 4-phosphate and phosphoenolpyruvate
Step 1 of 7: 3-deoxy-7-phosphoheptulonate synthase (EC 2.5.1.54). Genes: NliqN6_5458 (A0A8H3TWU5)
  D-erythrose 4-phosphate + phosphoenolpyruvate + H2O = 7-phospho-2-dehydro-3-deoxy-D-arabino-heptonate + phosphate [RHEA:14717]
Step 6 of 7: 3-phosphoshikimate 1-carboxyvinyltransferase (EC 2.5.1.19); 3-dehydroquinate synthase (EC 4.2.3.4); 3-dehydroquinate dehydratase (EC 4.2.1.10); shikimate dehydrogenase (NADP(+)) (EC 1.1.1.25); shikimate kinase (EC 2.7.1.71). Genes: NliqN6_1812 (A0A8H3TRR0)
  3-phosphoshikimate + phosphoenolpyruvate = 5-O-(1-carboxyvinyl)-3-phosphoshikimate + phosphate [RHEA:21256]
  7-phospho-2-dehydro-3-deoxy-D-arabino-heptonate = 3-dehydroquinate + phosphate [RHEA:21968]
  3-dehydroquinate = 3-dehydroshikimate + H2O [RHEA:21096]
  shikimate + NADP(+) = 3-dehydroshikimate + NADPH + H(+) [RHEA:17737]
  shikimate + ATP = 3-phosphoshikimate + ADP + H(+) [RHEA:13121]
Step 7 of 7: chorismate synthase (EC 4.2.3.5). Genes: NliqN6_1986 (A0A8H3YDQ6)
  5-O-(1-carboxyvinyl)-3-phosphoshikimate = chorismate + phosphate [RHEA:21020]
